UMP biosynthesis via salvage pathway in Oryctes borbonicus

Class: Pyrimidine metabolism. Proteins placed by automatic annotation (unreviewed entries).

Sub-pathway: UMP from uridine
Step 1 of 1: uridine/cytidine kinase (EC 2.7.1.48). Genes: AMK59_3835 (A0A0T6B954)
  uridine + ATP = UMP + ADP + H(+) [RHEA:16825]
  cytidine + ATP = CMP + ADP + H(+) [RHEA:24674]
Step 1 of 1: uridine/cytidine kinase (EC 2.7.1.48). Genes: AMK59_3992 (A0A0T6B939)
  cytidine + ATP = CMP + ADP + H(+) [RHEA:24674]
  uridine + ATP = UMP + ADP + H(+) [RHEA:16825]
